MapMan bin: Cell cycle organisation > cytokinesis > preprophase microtubule organization > mitosis division plane protein (TAN1)
Species: Populus trichocarpa
Database: MapMan bin assignment (PLAZA 5.0)
Identifier: 13.4.1.3
Parent bin: Cell cycle organisation > cytokinesis > preprophase microtubule organization

Genes assigned to this bin (2):
- LOC18098786 (probable microtubule-binding protein TANGLED)
- LOC7481760 (probable microtubule-binding protein TANGLED)
